L-valine degradation in Melospiza melodia

Class: Amino-acid degradation. Proteins placed by automatic annotation (unreviewed entries).

Member: 3-hydroxyisobutyryl-CoA hydrolase (EC 3.1.2.4). Genes: Hibch (MELMEL_R02130, A0A7K4PJF1)
  3-hydroxy-2-methylpropanoyl-CoA + H2O = 3-hydroxy-2-methylpropanoate + CoA + H(+) [RHEA:20888]
